# Manes.13G001800 targets (part 1 of 5)

Organism: Manihot esculenta
Source: PlantRegMap
Method: promoter scan with the factor's binding motif, no further support

Genes with the motif in their promoter (9642):
Manes.01G000300 Manes.01G000500 Manes.01G000700 Manes.01G000900 Manes.01G001300 Manes.01G001400 Manes.01G001800 Manes.01G001900 Manes.01G002300 Manes.01G002400 Manes.01G002600 Manes.01G002700 Manes.01G003500 Manes.01G004000 Manes.01G004700 Manes.01G005500 Manes.01G006200 Manes.01G006300 Manes.01G006600 Manes.01G006800 Manes.01G007000 Manes.01G007300 Manes.01G007700 Manes.01G007900 Manes.01G008400
Manes.01G008700 Manes.01G009200 Manes.01G009300 Manes.01G009800 Manes.01G010100 Manes.01G010200 Manes.01G010300 Manes.01G010400 Manes.01G010600 Manes.01G010900 Manes.01G011300 Manes.01G011400 Manes.01G012100 Manes.01G012700 Manes.01G014200 Manes.01G014300 Manes.01G014400 Manes.01G015300 Manes.01G015400 Manes.01G015500 Manes.01G015700 Manes.01G016100 Manes.01G016300 Manes.01G016800 Manes.01G017400
Manes.01G017700 Manes.01G017900 Manes.01G018000 Manes.01G018100 Manes.01G018400 Manes.01G019100 Manes.01G019200 Manes.01G019300 Manes.01G019600 Manes.01G019700 Manes.01G019800 Manes.01G019900 Manes.01G021100 Manes.01G021600 Manes.01G021900 Manes.01G022000 Manes.01G022400 Manes.01G022800 Manes.01G022900 Manes.01G024200 Manes.01G024700 Manes.01G025200 Manes.01G025700 Manes.01G025800 Manes.01G026000
Manes.01G026800 Manes.01G027200 Manes.01G027500 Manes.01G027900 Manes.01G028000 Manes.01G028600 Manes.01G028900 Manes.01G029200 Manes.01G029400 Manes.01G030600 Manes.01G031600 Manes.01G031700 Manes.01G031800 Manes.01G032100 Manes.01G032200 Manes.01G032600 Manes.01G032900 Manes.01G033400 Manes.01G033700 Manes.01G034000 Manes.01G034100 Manes.01G034500 Manes.01G034700 Manes.01G035000 Manes.01G035400
Manes.01G036500 Manes.01G036800 Manes.01G036900 Manes.01G037000 Manes.01G037500 Manes.01G037900 Manes.01G038100 Manes.01G038500 Manes.01G039000 Manes.01G040300 Manes.01G040600 Manes.01G040700 Manes.01G041300 Manes.01G041400 Manes.01G041800 Manes.01G042100 Manes.01G042300 Manes.01G042500 Manes.01G042600 Manes.01G043300 Manes.01G043600 Manes.01G043800 Manes.01G044200 Manes.01G044300 Manes.01G044500
Manes.01G045100 Manes.01G045900 Manes.01G046000 Manes.01G046700 Manes.01G047100 Manes.01G047200 Manes.01G047400 Manes.01G047600 Manes.01G047900 Manes.01G048000 Manes.01G048600 Manes.01G049200 Manes.01G049300 Manes.01G049400 Manes.01G050000 Manes.01G050400 Manes.01G050800 Manes.01G051600 Manes.01G051700 Manes.01G052500 Manes.01G052600 Manes.01G052700 Manes.01G053000 Manes.01G053400 Manes.01G053700
Manes.01G054100 Manes.01G054700 Manes.01G054900 Manes.01G055300 Manes.01G055400 Manes.01G055700 Manes.01G056500 Manes.01G057100 Manes.01G057200 Manes.01G057400 Manes.01G058400 Manes.01G058900 Manes.01G059100 Manes.01G059500 Manes.01G060100 Manes.01G061100 Manes.01G061200 Manes.01G061500 Manes.01G061600 Manes.01G061800 Manes.01G063400 Manes.01G063500 Manes.01G063600 Manes.01G063800 Manes.01G064100
Manes.01G064400 Manes.01G065100 Manes.01G065700 Manes.01G065800 Manes.01G065900 Manes.01G066200 Manes.01G066600 Manes.01G066700 Manes.01G067000 Manes.01G067500 Manes.01G067800 Manes.01G067900 Manes.01G068000 Manes.01G069500 Manes.01G069600 Manes.01G069800 Manes.01G069900 Manes.01G070300 Manes.01G070400 Manes.01G070500 Manes.01G070800 Manes.01G070900 Manes.01G071600 Manes.01G071800 Manes.01G072100
Manes.01G072800 Manes.01G073300 Manes.01G074600 Manes.01G074900 Manes.01G075700 Manes.01G076500 Manes.01G077700 Manes.01G079000 Manes.01G079400 Manes.01G080600 Manes.01G080800 Manes.01G081400 Manes.01G081900 Manes.01G082600 Manes.01G082700 Manes.01G083400 Manes.01G083900 Manes.01G084500 Manes.01G084700 Manes.01G084900 Manes.01G085200 Manes.01G085400 Manes.01G085500 Manes.01G086100 Manes.01G086200
Manes.01G086800 Manes.01G087600 Manes.01G087800 Manes.01G088100 Manes.01G088300 Manes.01G088400 Manes.01G089200 Manes.01G089300 Manes.01G089400 Manes.01G090000 Manes.01G090200 Manes.01G090300 Manes.01G090700 Manes.01G091000 Manes.01G091100 Manes.01G091400 Manes.01G091900 Manes.01G092300 Manes.01G092500 Manes.01G092900 Manes.01G093200 Manes.01G093300 Manes.01G093400 Manes.01G093500 Manes.01G093700
Manes.01G093900 Manes.01G094800 Manes.01G095500 Manes.01G096400 Manes.01G096500 Manes.01G097100 Manes.01G097200 Manes.01G097300 Manes.01G097700 Manes.01G097800 Manes.01G098200 Manes.01G098400 Manes.01G099200 Manes.01G099900 Manes.01G100200 Manes.01G100400 Manes.01G100800 Manes.01G101200 Manes.01G101400 Manes.01G101600 Manes.01G102500 Manes.01G103200 Manes.01G103600 Manes.01G103900 Manes.01G104700
Manes.01G105000 Manes.01G105200 Manes.01G105300 Manes.01G106000 Manes.01G106100 Manes.01G106200 Manes.01G106300 Manes.01G106400 Manes.01G106500 Manes.01G107100 Manes.01G107200 Manes.01G107500 Manes.01G107900 Manes.01G108600 Manes.01G108900 Manes.01G109600 Manes.01G109700 Manes.01G109800 Manes.01G110100 Manes.01G110200 Manes.01G110600 Manes.01G110700 Manes.01G111100 Manes.01G111300 Manes.01G111800
Manes.01G111900 Manes.01G113200 Manes.01G113500 Manes.01G113800 Manes.01G114000 Manes.01G114100 Manes.01G114300 Manes.01G114600 Manes.01G114900 Manes.01G115100 Manes.01G115700 Manes.01G115800 Manes.01G115900 Manes.01G116100 Manes.01G116400 Manes.01G116500 Manes.01G116700 Manes.01G117200 Manes.01G118300 Manes.01G118600 Manes.01G118700 Manes.01G118800 Manes.01G119200 Manes.01G119500 Manes.01G119700
Manes.01G120100 Manes.01G120500 Manes.01G120600 Manes.01G120800 Manes.01G120900 Manes.01G121500 Manes.01G121600 Manes.01G121700 Manes.01G121800 Manes.01G121900 Manes.01G122100 Manes.01G122700 Manes.01G123100 Manes.01G123400 Manes.01G123900 Manes.01G124100 Manes.01G124500 Manes.01G124600 Manes.01G125100 Manes.01G125800 Manes.01G127000 Manes.01G127200 Manes.01G128000 Manes.01G128200 Manes.01G128600
Manes.01G129400 Manes.01G129900 Manes.01G130000 Manes.01G130200 Manes.01G130300 Manes.01G130500 Manes.01G131100 Manes.01G131200 Manes.01G131600 Manes.01G132600 Manes.01G132700 Manes.01G132800 Manes.01G134100 Manes.01G134200 Manes.01G134600 Manes.01G134800 Manes.01G134900 Manes.01G135900 Manes.01G136100 Manes.01G136300 Manes.01G136400 Manes.01G136500 Manes.01G136600 Manes.01G136800 Manes.01G136900
Manes.01G137300 Manes.01G137400 Manes.01G137800 Manes.01G138000 Manes.01G138100 Manes.01G138600 Manes.01G139600 Manes.01G139800 Manes.01G140000 Manes.01G140400 Manes.01G140600 Manes.01G141400 Manes.01G141800 Manes.01G141900 Manes.01G142200 Manes.01G142400 Manes.01G142800 Manes.01G142900 Manes.01G143000 Manes.01G144000 Manes.01G144200 Manes.01G144500 Manes.01G144900 Manes.01G145100 Manes.01G145500
Manes.01G145600 Manes.01G145700 Manes.01G145900 Manes.01G146100 Manes.01G146400 Manes.01G146900 Manes.01G147200 Manes.01G147300 Manes.01G147400 Manes.01G147900 Manes.01G148300 Manes.01G148400 Manes.01G148900 Manes.01G149000 Manes.01G149800 Manes.01G150500 Manes.01G150600 Manes.01G150900 Manes.01G151500 Manes.01G151600 Manes.01G151700 Manes.01G151900 Manes.01G152600 Manes.01G153000 Manes.01G153100
Manes.01G153600 Manes.01G153800 Manes.01G153900 Manes.01G154000 Manes.01G154100 Manes.01G154200 Manes.01G154400 Manes.01G154700 Manes.01G155000 Manes.01G155200 Manes.01G155500 Manes.01G155700 Manes.01G155800 Manes.01G155900 Manes.01G156800 Manes.01G156900 Manes.01G157400 Manes.01G157600 Manes.01G158000 Manes.01G158200 Manes.01G158500 Manes.01G158600 Manes.01G158800 Manes.01G159300 Manes.01G159400
Manes.01G159500 Manes.01G160300 Manes.01G160400 Manes.01G160500 Manes.01G161300 Manes.01G161400 Manes.01G161500 Manes.01G161600 Manes.01G162000 Manes.01G162200 Manes.01G162300 Manes.01G162500 Manes.01G162600 Manes.01G163000 Manes.01G163300 Manes.01G163700 Manes.01G164200 Manes.01G164400 Manes.01G164800 Manes.01G164900 Manes.01G165100 Manes.01G165200 Manes.01G165400 Manes.01G165600 Manes.01G166200
Manes.01G166800 Manes.01G167100 Manes.01G167400 Manes.01G167700 Manes.01G168200 Manes.01G168900 Manes.01G169000 Manes.01G169400 Manes.01G169900 Manes.01G170100 Manes.01G170400 Manes.01G170800 Manes.01G171200 Manes.01G171300 Manes.01G171400 Manes.01G171700 Manes.01G172200 Manes.01G172700 Manes.01G172800 Manes.01G173100 Manes.01G173300 Manes.01G174200 Manes.01G174700 Manes.01G174900 Manes.01G175100
Manes.01G176100 Manes.01G176200 Manes.01G176300 Manes.01G176700 Manes.01G176900 Manes.01G177200 Manes.01G177400 Manes.01G177500 Manes.01G177600 Manes.01G177800 Manes.01G178000 Manes.01G178100 Manes.01G178800 Manes.01G179200 Manes.01G180100 Manes.01G182300 Manes.01G182800 Manes.01G183000 Manes.01G183500 Manes.01G183600 Manes.01G183700 Manes.01G184600 Manes.01G184700 Manes.01G184900 Manes.01G185000
Manes.01G185800 Manes.01G186100 Manes.01G186200 Manes.01G186700 Manes.01G187400 Manes.01G187600 Manes.01G188100 Manes.01G188200 Manes.01G188300 Manes.01G189000 Manes.01G189200 Manes.01G189800 Manes.01G189900 Manes.01G190200 Manes.01G190800 Manes.01G191300 Manes.01G191500 Manes.01G191700 Manes.01G192600 Manes.01G192800 Manes.01G192900 Manes.01G193100 Manes.01G193200 Manes.01G193400 Manes.01G193500
Manes.01G193700 Manes.01G193900 Manes.01G194000 Manes.01G194200 Manes.01G194400 Manes.01G195000 Manes.01G195200 Manes.01G195600 Manes.01G195900 Manes.01G196100 Manes.01G196200 Manes.01G196500 Manes.01G197100 Manes.01G197200 Manes.01G197400 Manes.01G198300 Manes.01G198700 Manes.01G198900 Manes.01G199000 Manes.01G199300 Manes.01G199500 Manes.01G199900 Manes.01G200000 Manes.01G200500 Manes.01G200600
Manes.01G201200 Manes.01G201600 Manes.01G202000 Manes.01G202200 Manes.01G202900 Manes.01G203200 Manes.01G203300 Manes.01G203700 Manes.01G204000 Manes.01G204200 Manes.01G204400 Manes.01G204500 Manes.01G204700 Manes.01G205400 Manes.01G206000 Manes.01G206300 Manes.01G207100 Manes.01G207400 Manes.01G207700 Manes.01G208000 Manes.01G208100 Manes.01G208400 Manes.01G208700 Manes.01G209100 Manes.01G209800
Manes.01G210000 Manes.01G210400 Manes.01G211500 Manes.01G211900 Manes.01G212200 Manes.01G212700 Manes.01G212900 Manes.01G214200 Manes.01G214300 Manes.01G214400 Manes.01G214700 Manes.01G214900 Manes.01G215000 Manes.01G215300 Manes.01G215800 Manes.01G215900 Manes.01G216800 Manes.01G216900 Manes.01G217100 Manes.01G217400 Manes.01G217500 Manes.01G217600 Manes.01G218200 Manes.01G218700 Manes.01G219000
Manes.01G219400 Manes.01G219700 Manes.01G219800 Manes.01G220400 Manes.01G221300 Manes.01G221400 Manes.01G222000 Manes.01G222400 Manes.01G222500 Manes.01G223000 Manes.01G223100 Manes.01G223500 Manes.01G223900 Manes.01G224100 Manes.01G224400 Manes.01G225000 Manes.01G225800 Manes.01G225900 Manes.01G226300 Manes.01G226600 Manes.01G226900 Manes.01G227600 Manes.01G227800 Manes.01G227900 Manes.01G228600
Manes.01G229400 Manes.01G229800 Manes.01G230300 Manes.01G230400 Manes.01G230500 Manes.01G231000 Manes.01G231100 Manes.01G232400 Manes.01G232600 Manes.01G233300 Manes.01G233400 Manes.01G233800 Manes.01G234100 Manes.01G234500 Manes.01G234900 Manes.01G235000 Manes.01G235200 Manes.01G235300 Manes.01G236000 Manes.01G236300 Manes.01G236500 Manes.01G236600 Manes.01G236800 Manes.01G237000 Manes.01G237100
Manes.01G237200 Manes.01G238000 Manes.01G238700 Manes.01G239200 Manes.01G239300 Manes.01G239400 Manes.01G239600 Manes.01G240000 Manes.01G241100 Manes.01G241400 Manes.01G241700 Manes.01G241800 Manes.01G242100 Manes.01G243700 Manes.01G244000 Manes.01G244100 Manes.01G244800 Manes.01G245100 Manes.01G245300 Manes.01G245800 Manes.01G246000 Manes.01G246400 Manes.01G246600 Manes.01G246700 Manes.01G246900
Manes.01G247200 Manes.01G247500 Manes.01G247700 Manes.01G248100 Manes.01G248200 Manes.01G249100 Manes.01G249300 Manes.01G249500 Manes.01G249600 Manes.01G250500 Manes.01G250700 Manes.01G250800 Manes.01G251500 Manes.01G251600 Manes.01G252100 Manes.01G252300 Manes.01G252700 Manes.01G253000 Manes.01G253500 Manes.01G253700 Manes.01G254000 Manes.01G254200 Manes.01G254300 Manes.01G254800 Manes.01G254900
Manes.01G255200 Manes.01G255700 Manes.01G255800 Manes.01G256300 Manes.01G256600 Manes.01G257300 Manes.01G257600 Manes.01G257900 Manes.01G258200 Manes.01G258800 Manes.01G259200 Manes.01G259400 Manes.01G260500 Manes.01G260700 Manes.01G261900 Manes.01G262000 Manes.01G262200 Manes.01G262500 Manes.01G262700 Manes.01G262900 Manes.01G263200 Manes.01G263400 Manes.01G263500 Manes.01G263800 Manes.01G264500
Manes.01G264600 Manes.01G264700 Manes.01G265000 Manes.01G265400 Manes.01G265500 Manes.01G265600 Manes.01G265800 Manes.01G266100 Manes.01G266200 Manes.01G266300 Manes.01G267100 Manes.01G267200 Manes.01G267400 Manes.01G268000 Manes.01G268100 Manes.01G268200 Manes.01G268700 Manes.01G268900 Manes.01G269000 Manes.01G269100 Manes.01G269200 Manes.01G269700 Manes.01G269800 Manes.01G270100 Manes.01G270900
Manes.01G271300 Manes.01G271700 Manes.01G273100 Manes.01G273300 Manes.01G273500 Manes.01G274300 Manes.01G274700 Manes.01G275000 Manes.01G275200 Manes.01G275300 Manes.02G000700 Manes.02G000800 Manes.02G000900 Manes.02G001300 Manes.02G001600 Manes.02G001700 Manes.02G002000 Manes.02G002500 Manes.02G003400 Manes.02G003500 Manes.02G004000 Manes.02G004100 Manes.02G004200 Manes.02G004500 Manes.02G004600
Manes.02G004900 Manes.02G005000 Manes.02G005100 Manes.02G005600 Manes.02G005900 Manes.02G006000 Manes.02G006700 Manes.02G006800 Manes.02G007300 Manes.02G007800 Manes.02G008100 Manes.02G008300 Manes.02G008400 Manes.02G008500 Manes.02G008900 Manes.02G009100 Manes.02G009300 Manes.02G009700 Manes.02G010000 Manes.02G010300 Manes.02G010400 Manes.02G010500 Manes.02G010900 Manes.02G011500 Manes.02G011600
Manes.02G012500 Manes.02G013100 Manes.02G013200 Manes.02G014200 Manes.02G014300 Manes.02G014400 Manes.02G014500 Manes.02G014800 Manes.02G015500 Manes.02G015900 Manes.02G016500 Manes.02G016600 Manes.02G017100 Manes.02G017200 Manes.02G017300 Manes.02G017500 Manes.02G018400 Manes.02G018800 Manes.02G019100 Manes.02G019300 Manes.02G019400 Manes.02G020100 Manes.02G020500 Manes.02G020900 Manes.02G021100
Manes.02G021300 Manes.02G021900 Manes.02G022000 Manes.02G022500 Manes.02G022800 Manes.02G022900 Manes.02G023000 Manes.02G023100 Manes.02G023200 Manes.02G023500 Manes.02G023800 Manes.02G023900 Manes.02G024300 Manes.02G025000 Manes.02G025400 Manes.02G025800 Manes.02G025900 Manes.02G026200 Manes.02G026400 Manes.02G027900 Manes.02G028100 Manes.02G028500 Manes.02G029400 Manes.02G029700 Manes.02G030300
Manes.02G030600 Manes.02G030700 Manes.02G031200 Manes.02G031600 Manes.02G032000 Manes.02G032500 Manes.02G033200 Manes.02G033400 Manes.02G033500 Manes.02G033800 Manes.02G033900 Manes.02G034100 Manes.02G035100 Manes.02G035200 Manes.02G035600 Manes.02G035800 Manes.02G035900 Manes.02G036500 Manes.02G036600 Manes.02G036800 Manes.02G036900 Manes.02G037000 Manes.02G037200 Manes.02G037900 Manes.02G038000
Manes.02G038900 Manes.02G039000 Manes.02G040000 Manes.02G040500 Manes.02G040600 Manes.02G041200 Manes.02G041500 Manes.02G041600 Manes.02G041700 Manes.02G041800 Manes.02G042100 Manes.02G042400 Manes.02G043900 Manes.02G044000 Manes.02G044100 Manes.02G044300 Manes.02G044400 Manes.02G044500 Manes.02G044900 Manes.02G045500 Manes.02G045700 Manes.02G045900 Manes.02G046000 Manes.02G046700 Manes.02G047300
Manes.02G047900 Manes.02G048000 Manes.02G048200 Manes.02G048700 Manes.02G048900 Manes.02G049000 Manes.02G049200 Manes.02G049700 Manes.02G049800 Manes.02G049900 Manes.02G050500 Manes.02G051100 Manes.02G052100 Manes.02G053000 Manes.02G053500 Manes.02G053800 Manes.02G053900 Manes.02G054000 Manes.02G054400 Manes.02G054600 Manes.02G054800 Manes.02G055300 Manes.02G055400 Manes.02G055500 Manes.02G055600
Manes.02G057400 Manes.02G057600 Manes.02G058000 Manes.02G058100 Manes.02G058500 Manes.02G059100 Manes.02G059900 Manes.02G060100 Manes.02G061000 Manes.02G062100 Manes.02G062400 Manes.02G062900 Manes.02G063400 Manes.02G063700 Manes.02G063900 Manes.02G064100 Manes.02G064200 Manes.02G064300 Manes.02G064600 Manes.02G064700 Manes.02G065400 Manes.02G065700 Manes.02G065900 Manes.02G066700 Manes.02G066900
Manes.02G067000 Manes.02G067500 Manes.02G067700 Manes.02G067800 Manes.02G069400 Manes.02G069500 Manes.02G069600 Manes.02G069900 Manes.02G070200 Manes.02G070600 Manes.02G070900 Manes.02G071400 Manes.02G071700 Manes.02G072200 Manes.02G072400 Manes.02G073000 Manes.02G073200 Manes.02G073300 Manes.02G073600 Manes.02G074200 Manes.02G074300 Manes.02G074600 Manes.02G074700 Manes.02G075200 Manes.02G075300
Manes.02G075800 Manes.02G075900 Manes.02G076000 Manes.02G076100 Manes.02G076500 Manes.02G076600 Manes.02G077000 Manes.02G077200 Manes.02G077400 Manes.02G077600 Manes.02G077900 Manes.02G078700 Manes.02G078800 Manes.02G079100 Manes.02G079400 Manes.02G079500 Manes.02G079600 Manes.02G079800 Manes.02G079900 Manes.02G080100 Manes.02G080200 Manes.02G080300 Manes.02G080700 Manes.02G081300 Manes.02G081400
Manes.02G081700 Manes.02G082000 Manes.02G082700 Manes.02G082900 Manes.02G083100 Manes.02G083300 Manes.02G083400 Manes.02G083600 Manes.02G083800 Manes.02G084000 Manes.02G084400 Manes.02G084600 Manes.02G084900 Manes.02G085000 Manes.02G085800 Manes.02G086400 Manes.02G086500 Manes.02G086700 Manes.02G087000 Manes.02G087200 Manes.02G087400 Manes.02G087500 Manes.02G087800 Manes.02G088000 Manes.02G088200
Manes.02G088400 Manes.02G088600 Manes.02G088800 Manes.02G089000 Manes.02G089400 Manes.02G089700 Manes.02G089800 Manes.02G090400 Manes.02G090700 Manes.02G090800 Manes.02G091300 Manes.02G091700 Manes.02G091900 Manes.02G092100 Manes.02G092300 Manes.02G092400 Manes.02G092900 Manes.02G093100 Manes.02G093300 Manes.02G093400 Manes.02G094200 Manes.02G094300 Manes.02G094900 Manes.02G095000 Manes.02G095800
Manes.02G096000 Manes.02G096200 Manes.02G096600 Manes.02G097100 Manes.02G097500 Manes.02G097700 Manes.02G097800 Manes.02G097900 Manes.02G098100 Manes.02G098600 Manes.02G099000 Manes.02G099500 Manes.02G099700 Manes.02G100100 Manes.02G100200 Manes.02G100400 Manes.02G100600 Manes.02G100900 Manes.02G101400 Manes.02G101900 Manes.02G102000 Manes.02G102300 Manes.02G103200 Manes.02G103300 Manes.02G103600
Manes.02G103800 Manes.02G103900 Manes.02G104200 Manes.02G104900 Manes.02G105100 Manes.02G105400 Manes.02G105700 Manes.02G106200 Manes.02G106400 Manes.02G106800 Manes.02G107100 Manes.02G107400 Manes.02G107800 Manes.02G109000 Manes.02G109100 Manes.02G109300 Manes.02G109400 Manes.02G109600 Manes.02G109900 Manes.02G110800 Manes.02G111200 Manes.02G111300 Manes.02G111500 Manes.02G111800 Manes.02G113000
Manes.02G113300 Manes.02G113400 Manes.02G113900 Manes.02G114200 Manes.02G114600 Manes.02G114800 Manes.02G115100 Manes.02G115200 Manes.02G115400 Manes.02G115700 Manes.02G116900 Manes.02G117100 Manes.02G117300 Manes.02G117400 Manes.02G117800 Manes.02G118000 Manes.02G118200 Manes.02G118700 Manes.02G119000 Manes.02G119200 Manes.02G119300 Manes.02G119800 Manes.02G120100 Manes.02G120500 Manes.02G120800
Manes.02G120900 Manes.02G121300 Manes.02G121400 Manes.02G121500 Manes.02G121900 Manes.02G122300 Manes.02G122400 Manes.02G123400 Manes.02G123500 Manes.02G123600 Manes.02G124900 Manes.02G125300 Manes.02G125400 Manes.02G125700 Manes.02G126000 Manes.02G126400 Manes.02G126600 Manes.02G126700 Manes.02G127100 Manes.02G127400 Manes.02G127600 Manes.02G128200 Manes.02G128600 Manes.02G128900 Manes.02G129300
Manes.02G129900 Manes.02G130500 Manes.02G130600 Manes.02G130800 Manes.02G131100 Manes.02G131400 Manes.02G131600 Manes.02G131900 Manes.02G132000 Manes.02G132200 Manes.02G132300 Manes.02G132400 Manes.02G132500 Manes.02G133000 Manes.02G133100 Manes.02G133400 Manes.02G133500 Manes.02G133900 Manes.02G134000 Manes.02G134200 Manes.02G134500 Manes.02G134600 Manes.02G134700 Manes.02G136000 Manes.02G136400
Manes.02G136700 Manes.02G137300 Manes.02G137500 Manes.02G137800 Manes.02G137900 Manes.02G138000 Manes.02G138500 Manes.02G139400 Manes.02G139600 Manes.02G139700 Manes.02G139800 Manes.02G139900 Manes.02G140500 Manes.02G140700 Manes.02G140900 Manes.02G141400 Manes.02G141900 Manes.02G142100 Manes.02G142500 Manes.02G143700 Manes.02G144000 Manes.02G144100 Manes.02G144600 Manes.02G144700 Manes.02G144900
Manes.02G145300 Manes.02G145500 Manes.02G145600 Manes.02G146000 Manes.02G146500 Manes.02G146600 Manes.02G146700 Manes.02G147100 Manes.02G147300 Manes.02G148400 Manes.02G148700 Manes.02G148800 Manes.02G149100 Manes.02G149300 Manes.02G149900 Manes.02G150600 Manes.02G150700 Manes.02G151000 Manes.02G151100 Manes.02G151200 Manes.02G151800 Manes.02G152200 Manes.02G152300 Manes.02G153000 Manes.02G153300
Manes.02G153400 Manes.02G153600 Manes.02G154100 Manes.02G154300 Manes.02G154600 Manes.02G154700 Manes.02G154900 Manes.02G155300 Manes.02G155800 Manes.02G155900 Manes.02G156300 Manes.02G156400 Manes.02G156700 Manes.02G156800 Manes.02G157100 Manes.02G157300 Manes.02G157700 Manes.02G158300 Manes.02G158600 Manes.02G158900 Manes.02G159000 Manes.02G159700 Manes.02G160200 Manes.02G160300 Manes.02G160400
Manes.02G160700 Manes.02G161100 Manes.02G161800 Manes.02G162100 Manes.02G162200 Manes.02G163200 Manes.02G163300 Manes.02G163900 Manes.02G164100 Manes.02G164400 Manes.02G164500 Manes.02G164600 Manes.02G165500 Manes.02G166500 Manes.02G167700 Manes.02G167900 Manes.02G168200 Manes.02G168500 Manes.02G169100 Manes.02G169800 Manes.02G170100 Manes.02G170400 Manes.02G170500 Manes.02G170700 Manes.02G172000
Manes.02G173400 Manes.02G174800 Manes.02G175000 Manes.02G175400 Manes.02G175900 Manes.02G176700 Manes.02G177000 Manes.02G177100 Manes.02G177500 Manes.02G177600 Manes.02G177700 Manes.02G177800 Manes.02G178400 Manes.02G179000 Manes.02G179300 Manes.02G179500 Manes.02G179800 Manes.02G180200 Manes.02G180300 Manes.02G180500 Manes.02G180600 Manes.02G180800 Manes.02G181100 Manes.02G181600 Manes.02G182100
Manes.02G182400 Manes.02G183000 Manes.02G183400 Manes.02G183700 Manes.02G183900 Manes.02G184400 Manes.02G184800 Manes.02G185000 Manes.02G185200 Manes.02G185300 Manes.02G185500 Manes.02G186100 Manes.02G186400 Manes.02G186500 Manes.02G186800 Manes.02G187000 Manes.02G187200 Manes.02G187500 Manes.02G187600 Manes.02G187800 Manes.02G188500 Manes.02G189100 Manes.02G189200 Manes.02G189700 Manes.02G189800
Manes.02G189900 Manes.02G190200 Manes.02G190400 Manes.02G190900 Manes.02G191400 Manes.02G191500 Manes.02G191900 Manes.02G192100 Manes.02G192200 Manes.02G192400 Manes.02G192500 Manes.02G192600 Manes.02G193400 Manes.02G194500 Manes.02G194800 Manes.02G195000 Manes.02G195300 Manes.02G195500 Manes.02G196900 Manes.02G197000 Manes.02G197100 Manes.02G197700 Manes.02G197900 Manes.02G198400 Manes.02G198500
Manes.02G199300 Manes.02G199400 Manes.02G199900 Manes.02G200900 Manes.02G201100 Manes.02G201700 Manes.02G202000 Manes.02G202100 Manes.02G202500 Manes.02G202800 Manes.02G203300 Manes.02G204500 Manes.02G205100 Manes.02G205300 Manes.02G205600 Manes.02G205700 Manes.02G205800 Manes.02G206200 Manes.02G206400 Manes.02G206500 Manes.02G206600 Manes.02G206700 Manes.02G206800 Manes.02G207200 Manes.02G207400
Manes.02G207500 Manes.02G207600 Manes.02G207800 Manes.02G208100 Manes.02G208400 Manes.02G208800 Manes.02G209100 Manes.02G209200 Manes.02G210000 Manes.02G210100 Manes.02G210200 Manes.02G210300 Manes.02G210400 Manes.02G210800 Manes.02G210900 Manes.02G211500 Manes.02G211900 Manes.02G212100 Manes.02G212700 Manes.02G212800 Manes.02G213400 Manes.02G213800 Manes.02G214200 Manes.02G214300 Manes.02G214900
Manes.02G215100 Manes.02G215600 Manes.02G215800 Manes.02G216100 Manes.02G216700 Manes.02G216900 Manes.02G217000 Manes.02G217100 Manes.02G217200 Manes.02G217800 Manes.02G218200 Manes.02G218400 Manes.02G219800 Manes.02G219900 Manes.02G220000 Manes.02G220200 Manes.02G220600 Manes.02G222200 Manes.02G222400 Manes.02G222500 Manes.02G222600 Manes.02G223600 Manes.02G223800 Manes.02G223900 Manes.02G224100
Manes.02G224300 Manes.02G224900 Manes.02G225000 Manes.02G225700 Manes.02G226900 Manes.02G227200 Manes.03G000100 Manes.03G000200 Manes.03G000500 Manes.03G000800 Manes.03G000900 Manes.03G001200 Manes.03G001700 Manes.03G001800 Manes.03G001900 Manes.03G002000 Manes.03G002100 Manes.03G002300 Manes.03G002500 Manes.03G002700 Manes.03G002800 Manes.03G003100 Manes.03G003500 Manes.03G003800 Manes.03G003900
Manes.03G004300 Manes.03G004500 Manes.03G004700 Manes.03G005500 Manes.03G005600 Manes.03G005700 Manes.03G006000 Manes.03G006100 Manes.03G006800 Manes.03G008100 Manes.03G008600 Manes.03G009200 Manes.03G009500 Manes.03G009600 Manes.03G009800 Manes.03G010000 Manes.03G010100 Manes.03G010200 Manes.03G011500 Manes.03G011700 Manes.03G011800 Manes.03G012200 Manes.03G012400 Manes.03G012600 Manes.03G012700
Manes.03G012800 Manes.03G013000 Manes.03G013200 Manes.03G013300 Manes.03G013500 Manes.03G013600 Manes.03G014200 Manes.03G014800 Manes.03G015100 Manes.03G016100 Manes.03G016400 Manes.03G016700 Manes.03G017000 Manes.03G017800 Manes.03G017900 Manes.03G018000 Manes.03G018200 Manes.03G018300 Manes.03G018400 Manes.03G018500 Manes.03G018700 Manes.03G018900 Manes.03G019100 Manes.03G019300 Manes.03G019600
Manes.03G020000 Manes.03G020300 Manes.03G020500 Manes.03G020700 Manes.03G020800 Manes.03G021000 Manes.03G021100 Manes.03G021600 Manes.03G022500 Manes.03G022900 Manes.03G023100 Manes.03G023200 Manes.03G023800 Manes.03G023900 Manes.03G024300 Manes.03G024900 Manes.03G025100 Manes.03G025200 Manes.03G025300 Manes.03G025900 Manes.03G026400 Manes.03G026500 Manes.03G026700 Manes.03G027800 Manes.03G027900
Manes.03G028200 Manes.03G028300 Manes.03G028400 Manes.03G028900 Manes.03G029000 Manes.03G029200 Manes.03G029300 Manes.03G029400 Manes.03G030700 Manes.03G030800 Manes.03G031800 Manes.03G032500 Manes.03G032600 Manes.03G032800 Manes.03G032900 Manes.03G033200 Manes.03G033700 Manes.03G034200 Manes.03G034500 Manes.03G034600 Manes.03G035200 Manes.03G035300 Manes.03G036300 Manes.03G036400 Manes.03G036900
Manes.03G037000 Manes.03G037100 Manes.03G037200 Manes.03G037600 Manes.03G037700 Manes.03G037900 Manes.03G038000 Manes.03G038900 Manes.03G039000 Manes.03G039500 Manes.03G039600 Manes.03G039900 Manes.03G040000 Manes.03G040800 Manes.03G041000 Manes.03G041100 Manes.03G041200 Manes.03G042600 Manes.03G042700 Manes.03G043500 Manes.03G043600 Manes.03G043700 Manes.03G044000 Manes.03G044100 Manes.03G044300
Manes.03G044700 Manes.03G045200 Manes.03G045500 Manes.03G045900 Manes.03G046700 Manes.03G047200 Manes.03G047800 Manes.03G047900 Manes.03G048100 Manes.03G048400 Manes.03G049000 Manes.03G049300 Manes.03G049400 Manes.03G049800 Manes.03G049900 Manes.03G050000 Manes.03G050100 Manes.03G050400 Manes.03G050500 Manes.03G050800 Manes.03G051300 Manes.03G051400 Manes.03G051900 Manes.03G052100 Manes.03G052300
Manes.03G052400 Manes.03G052800 Manes.03G052900 Manes.03G053000 Manes.03G053100 Manes.03G053200 Manes.03G053600 Manes.03G053900 Manes.03G054100 Manes.03G054400 Manes.03G054500 Manes.03G054600 Manes.03G054700 Manes.03G054900 Manes.03G055300 Manes.03G055600 Manes.03G057400 Manes.03G057900 Manes.03G058500 Manes.03G058700 Manes.03G059100 Manes.03G059400 Manes.03G059500 Manes.03G059900 Manes.03G060000
Manes.03G061100 Manes.03G061200 Manes.03G061300 Manes.03G062300 Manes.03G062900 Manes.03G063800 Manes.03G064800 Manes.03G065100 Manes.03G065300 Manes.03G065500 Manes.03G065600 Manes.03G065800 Manes.03G066200 Manes.03G067500 Manes.03G067600 Manes.03G067700 Manes.03G068200 Manes.03G068400 Manes.03G068900 Manes.03G069200 Manes.03G069600 Manes.03G069900 Manes.03G070200 Manes.03G070300 Manes.03G070800
Manes.03G071700 Manes.03G072600 Manes.03G072700 Manes.03G072800 Manes.03G073000 Manes.03G073400 Manes.03G073700 Manes.03G074300 Manes.03G074600 Manes.03G075200 Manes.03G075300 Manes.03G075600 Manes.03G075800 Manes.03G075900 Manes.03G076000 Manes.03G076100 Manes.03G076400 Manes.03G076600 Manes.03G076800 Manes.03G077500 Manes.03G077700 Manes.03G078200 Manes.03G078300 Manes.03G078600 Manes.03G078900
Manes.03G079300 Manes.03G079600 Manes.03G079700 Manes.03G079800 Manes.03G080200 Manes.03G080500 Manes.03G080700 Manes.03G081000 Manes.03G081400 Manes.03G081500 Manes.03G081600 Manes.03G082100 Manes.03G082500 Manes.03G082800 Manes.03G082900 Manes.03G083200 Manes.03G083300 Manes.03G083900 Manes.03G084000 Manes.03G084100 Manes.03G084200 Manes.03G084500 Manes.03G084800 Manes.03G085300 Manes.03G085500
Manes.03G085600 Manes.03G086100 Manes.03G086400 Manes.03G086500 Manes.03G086600 Manes.03G086900 Manes.03G087000 Manes.03G087200 Manes.03G088100 Manes.03G088300 Manes.03G088500 Manes.03G088900 Manes.03G089200 Manes.03G089700 Manes.03G090100 Manes.03G090300 Manes.03G090800 Manes.03G090900 Manes.03G091000 Manes.03G091100 Manes.03G091300 Manes.03G091400 Manes.03G091500 Manes.03G092000 Manes.03G092300
Manes.03G092500 Manes.03G094900 Manes.03G095000 Manes.03G095100 Manes.03G096000 Manes.03G096100 Manes.03G096400 Manes.03G096500 Manes.03G097000 Manes.03G097800 Manes.03G098500 Manes.03G099000 Manes.03G099100 Manes.03G099400 Manes.03G099600 Manes.03G099700 Manes.03G099900 Manes.03G100000 Manes.03G100200 Manes.03G100600 Manes.03G100900 Manes.03G101100 Manes.03G101500 Manes.03G101600 Manes.03G101900
Manes.03G102400 Manes.03G102800 Manes.03G102900 Manes.03G103500 Manes.03G103600 Manes.03G103700 Manes.03G104300 Manes.03G105300 Manes.03G105600 Manes.03G106300 Manes.03G106700 Manes.03G107100 Manes.03G107500 Manes.03G107800 Manes.03G108200 Manes.03G108700 Manes.03G109400 Manes.03G109500 Manes.03G109700 Manes.03G109900 Manes.03G110400 Manes.03G110600 Manes.03G111200 Manes.03G111600 Manes.03G111800
Manes.03G112100 Manes.03G112200 Manes.03G112300 Manes.03G112500 Manes.03G112700 Manes.03G113200 Manes.03G113600 Manes.03G114000 Manes.03G114100 Manes.03G114200 Manes.03G114800 Manes.03G115000 Manes.03G115400 Manes.03G115500 Manes.03G116200 Manes.03G116400 Manes.03G116600 Manes.03G117000 Manes.03G117100 Manes.03G117200 Manes.03G117400 Manes.03G118000 Manes.03G118100 Manes.03G118200 Manes.03G118300
Manes.03G118600 Manes.03G119000 Manes.03G119100 Manes.03G119400 Manes.03G119500 Manes.03G120200 Manes.03G120500 Manes.03G120600 Manes.03G121400 Manes.03G121600 Manes.03G123500 Manes.03G123800 Manes.03G123900 Manes.03G124100 Manes.03G126100 Manes.03G127900 Manes.03G128800 Manes.03G129500 Manes.03G130400 Manes.03G131300 Manes.03G131700 Manes.03G132500 Manes.03G133300 Manes.03G133400 Manes.03G133600
Manes.03G133700 Manes.03G134400 Manes.03G134500 Manes.03G134600 Manes.03G135100 Manes.03G136400 Manes.03G136500 Manes.03G136900 Manes.03G137100 Manes.03G137400 Manes.03G137600 Manes.03G137700 Manes.03G138000 Manes.03G138900 Manes.03G139800 Manes.03G140100 Manes.03G140500 Manes.03G141200 Manes.03G141500 Manes.03G141700 Manes.03G142100 Manes.03G142200 Manes.03G142300 Manes.03G142400 Manes.03G142500
Manes.03G143300 Manes.03G143700 Manes.03G144300 Manes.03G144900 Manes.03G145000 Manes.03G145100 Manes.03G145200 Manes.03G145300 Manes.03G145400 Manes.03G145600 Manes.03G146100 Manes.03G146600 Manes.03G147100 Manes.03G147200 Manes.03G147500 Manes.03G147900 Manes.03G148000 Manes.03G148200 Manes.03G149600 Manes.03G149800 Manes.03G150800 Manes.03G150900 Manes.03G151200 Manes.03G151700 Manes.03G151900
Manes.03G152100 Manes.03G152400 Manes.03G152500 Manes.03G152600 Manes.03G152900 Manes.03G153100 Manes.03G153600 Manes.03G154800 Manes.03G155500 Manes.03G155600 Manes.03G155800 Manes.03G156000 Manes.03G156100 Manes.03G156400 Manes.03G156700 Manes.03G157200 Manes.03G157600 Manes.03G157900 Manes.03G158000 Manes.03G158300 Manes.03G158600 Manes.03G159100 Manes.03G159400 Manes.03G159600 Manes.03G159700
